Monobactam biosynthesis - Bordetella genomosp. 8
KEGG pathway bgv00261
Organism: Bordetella genomosp. 8 (Prokaryotes > Bacteria > Betaproteobacteria > Bordetella)
Genes are placed on KEGG's reference pathway by orthology. The organism may not use every step.
Class: Metabolism > Biosynthesis of other secondary metabolites

Monobactams are beta-lactam antibiotics containing a monocyclic beta-lactam nucleus, which is structurally different from penicillin and cephalosporin core structures with another fused ring. This diagram shows biosynthesis of nocardicin A, a naturally occurring monobactam, via the pentapeptide formed by condensation of L-4-hydroxyphenylglycine (L-pHPG), L-arginine and L-serine. Other naturally occurring monobactams are also shown but the biosynthetic pathway is not yet fully characterized. Sulfazecin and other 3-aminomonobactamic acid derivatives are derived from serine or threonine, and tabtoxinine-beta-lactam is a phytotoxin. Aztreonam, a synthetic monobactam originally isolated as SQ 26,180 from Chromobacterium violaceum, is the first clinically used monobactam.

## Reactions
L-4-Hydroxyphenylglycine + L-Arginine + L-Serine => Nocardicin G. 5 ATP + 3 L-4-Hydroxyphenylglycine + L-Arginine + L-Serine + H2O <=> 5 AMP + 5 Diphosphate + Nocardicin G + L-4-Hydroxyphenylglycyl-L-arginine (R10880). Catalysed by MbtH protein: CAL12_11020.
L-Aspartate => 4-Phospho-L-aspartate. ATP + L-Aspartate <=> ADP + 4-Phospho-L-aspartate (R00480, EC 2.7.2.4). Catalysed by aspartate kinase: CAL12_07630.
Sulfate => Adenylyl sulfate. ATP + Sulfate <=> Diphosphate + Adenylyl sulfate (R00529, EC 2.7.7.4). Catalysed by sulfate adenylyltransferase subunit 1: CAL12_18725; sulfate adenylyltransferase subunit 2: CAL12_18730.
Pyruvate + L-Aspartate 4-semialdehyde => (2S,4S)-4-Hydroxy-2,3,4,5-tetrahydrodipicolinate. L-Aspartate 4-semialdehyde + Pyruvate <=> (2S,4S)-4-Hydroxy-2,3,4,5-tetrahydrodipicolinate + H2O (R10147, EC 4.3.3.7). Catalysed by 4-hydroxy-tetrahydrodipicolinate synthase: CAL12_06170, CAL12_07395, CAL12_10565, CAL12_21660, CAL12_21775, CAL12_23390, CAL12_24125, CAL12_27090.
(2S,4S)-4-Hydroxy-2,3,4,5-tetrahydrodipicolinate => 2,3,4,5-Tetrahydrodipicolinate. 2,3,4,5-Tetrahydrodipicolinate + NAD+ + H2O <=> (2S,4S)-4-Hydroxy-2,3,4,5-tetrahydrodipicolinate + NADH + H+ (R04198, EC 1.17.1.8). Catalysed by 4-hydroxy-tetrahydrodipicolinate reductase: CAL12_06195.
(2S,4S)-4-Hydroxy-2,3,4,5-tetrahydrodipicolinate => 2,3,4,5-Tetrahydrodipicolinate. 2,3,4,5-Tetrahydrodipicolinate + NADP+ + H2O <=> (2S,4S)-4-Hydroxy-2,3,4,5-tetrahydrodipicolinate + NADPH + H+ (R04199, EC 1.17.1.8). Catalysed by 4-hydroxy-tetrahydrodipicolinate reductase: CAL12_06195.

## Other genes on the map
CAL12_09680: aspartate-semialdehyde dehydrogenase [K00133; EC 1.2.1.11]
CAL12_06890: dihydrodipicolinate synthase family protein [K21062; EC 3.5.4.22]
CAL12_20750: dihydrodipicolinate synthase family protein [K21062; EC 3.5.4.22]
